Protein lipoylation via endogenous pathway in Pseudomethylobacillus aquaticus

Class: Protein modification. Proteins placed by automatic annotation (unreviewed entries).

Sub-pathway: protein N(6)-(lipoyl)lysine from octanoyl-[acyl-carrier-protein]
Step 1 of 2: lipoyl(octanoyl) transferase (EC 2.3.1.181). Genes: lipB (ED236_11700, A0A3N0UVB0)
  octanoyl-[ACP] + L-lysyl-[protein] = N(6)-octanoyl-L-lysyl-[protein] + holo-[ACP] + H(+) [RHEA:17665]
Step 2 of 2: lipoyl synthase (EC 2.8.1.8). Genes: lipA (ED236_11695, A0A3N0UU56)
  [[Fe-S] cluster scaffold protein carrying a second [4Fe-4S](2+) cluster] + N(6)-octanoyl-L-lysyl-[protein] + 2 oxidized [2Fe-2S]-[ferredoxin] + 2 S-adenosyl-L-methionine + 4 H(+) = [[Fe-S] cluster scaffold protein] + N(6)-[(R)-dihydrolipoyl]-L-lysyl-[protein] + 4 Fe(3+) + 2 hydrogen sulfide + 2 5'-deoxyadenosine + 2 L-methionine + 2 reduced [2Fe-2S]-[ferredoxin] [RHEA:16585]
